MapMan bin: Cell cycle organisation > mitosis and meiosis > chromosome segregation > kinetochore proteins > NDC80 outer kinetochore complex > component MUN/SPC24
Species: Glycine max
Database: MapMan bin assignment (PLAZA 5.0)
Identifier: 13.3.2.3.2.4
Parent bin: Cell cycle organisation > mitosis and meiosis > chromosome segregation > kinetochore proteins > NDC80 outer kinetochore complex

Genes assigned to this bin (2):
- Glyma.18G205200
- LOC100791171 (kinetochore protein SPC24 homolog)
